Organism: Metallosphaera yellowstonensis MK1. Proteins placed by automatic annotation (unreviewed entries).

Sub-pathway: UDP-alpha-D-glucuronate from UDP-alpha-D-glucose
Step 1 of 1: UDP-glucose 6-dehydrogenase (EC 1.1.1.22). Genes: MetMK1DRAFT_00033090 (H2C9N6)
  UDP-alpha-D-glucose + 2 NAD(+) + H2O = UDP-alpha-D-glucuronate + 2 NADH + 3 H(+) [RHEA:23596]

Pathway: UDP-alpha-D-glucuronate biosynthesis (nucleotide-sugar biosynthesis) in Metallosphaera yellowstonensis MK1.
